Organism: Mus musculus (translated from human by orthology)
Modification: phosphorylation
Evidence: text mining, prediction, high-throughput screens or automatic expansion of pathway diagrams; not curated as such by hand; the effect may be indirect

Proteins and sites reported downstream:
1. App: Thr668 [REACH, Sparser; PMID 18005339, 18696092, 21156028, 21157379, 28775333, 28779511, 31892243, 32029743]; Thr743 [REACH, Sparser; PMID 18005339, 18696092, 21156028, 21157379, 28775333, 28779511, 31892243, 32029743]
2. Ccnd2: Thr280 [REACH; PMID 27056896]
3. Cdc23: Ser588 [Sparser; PMID 33863878]
4. [this protein]: Tyr111 [RLIMS-P; PMID 11672423]; Tyr159 [RLIMS-P; PMID 26234946]
5. Foxo3: Ser252 [REACH; PMID 27796319, 33316942]
6. Gsk3b: Ser9 [Sparser; PMID 29215943]; Tyr216 [REACH, Sparser; PMID 29215943]
7. Myc: Thr58 [RLIMS-P; PMID 24901999]
8. Prkn: Ser131 [REACH, Sparser; PMID 25963095, 27546826, 27567487, 30012094]
9. Rnf169: Ser355 [Sparser; PMID 30773093, 30979931]; Ser390 [Sparser; PMID 30773093, 30979931]; Ser688 [Sparser; PMID 30979931]
10. Srsf1: Ser227 [REACH; PMID 22132070]; Ser234 [REACH; PMID 22132070]
11. Syn1: Ser551 [Sparser]
12. Tomm70: Ser94 [REACH; PMID 34257281]

Upstream protein: Dyrk1a
Protein name: Dual specificity tyrosine-phosphorylation-regulated kinase 1A